Glycine biosynthesis in Aureitalea marina

Class: Amino-acid biosynthesis. Proteins placed by automatic annotation (unreviewed entries).

Sub-pathway: glycine from L-serine
Step 1 of 1: glycine hydroxymethyltransferase (EC 2.1.2.1). Genes: glyA (BST85_03385, A0A2S7KTH4)
  (6R)-5,10-methylene-5,6,7,8-tetrahydrofolate + glycine + H2O = (6S)-5,6,7,8-tetrahydrofolate + L-serine [RHEA:15481]
